# Atrazine degradation - Victivallales bacterium CCUG 44730
KEGG pathway vbc00791
Organism: Victivallales bacterium CCUG 44730 (Prokaryotes > Bacteria > Lentisphaerota > unclassified Victivallales)
The steps and any description are KEGG's general ones. This genome's genes are matched to them by orthology.
Class: Metabolism > Xenobiotics biodegradation and metabolism

Reactions
- Urea => Urea-1-carboxylate. ATP + Urea + HCO3- <=> ADP + Orthophosphate + Urea-1-carboxylate (R00774, EC 6.3.4.6). Catalysed by urea/guanidine carboxylase: uca (C5Q97_20560).
- Urea-1-carboxylate => CO2. Urea-1-carboxylate + H2O <=> 2 CO2 + 2 Ammonia (R00005, EC 3.5.1.54). Catalysed by allophanate hydrolase: atzF (C5Q97_20565).
- ATP + Guanidine + HCO3- <=> ADP + Orthophosphate + Carboxyguanidine (R13626, EC 6.3.4.26). Catalysed by urea/guanidine carboxylase: uca.
